EMBL GEMs Comamonas serinivorans DSM 26136: Glycerophospholipid metabolism (part 2 of 2)
Organism: Comamonas serinivorans DSM 26136
178 reactions and 23 genes.
The model file names no subsystems; reactions are grouped by the subsystem or pathway that their identifiers have in BiGG, VMH, KEGG or MetaCyc, so a group may be only a fragment of its pathway.

92. Lysophospholipase L2 (2-acylglycerophosphoethanolamine, n-C16:0), EC 3.1.1.5
   2-Acyl-sn-glycero-3-phosphoethanolamine (n-C16:0) + H2O -> Sn-Glycero-3-phosphoethanolamine + H+ + Hexadecanoate (n-C16:0)  (cytosol)
   Genes: WP_087284051.1

93. Glycerophosphodiester phosphodiesterase (Glycerophosphoethanolamine), EC 3.1.4.46
   Sn-Glycero-3-phosphoethanolamine + H2O -> Ethanolamine + Glycerol 3-phosphate + H+  (cytosol)
   Genes: WP_087280659.1

94. Lysophospholipase L2 (2-acylglycerophosphoethanolamine, n-C18:0), EC 3.1.1.5
   2-Acyl-sn-glycero-3-phosphoethanolamine (n-C18:0) + H2O -> Sn-Glycero-3-phosphoethanolamine + H+ + Octadecanoate (n-C18:0)  (cytosol)
   Genes: WP_087284051.1

95. Phosphatidylglycerol phosphate phosphatase (periplasm, n-C14:0), EC 3.1.3.27
   H2O + Phosphatidylglycerophosphate (didodecanoyl, n-C12:0) -> Phosphatidylglycerol (didodecanoyl, n-C12:0) + Phosphate  (periplasm)
   Genes: WP_087283824.1

96. Cardiolipin synthase (periplasmic, n-C12:0)
   2 Phosphatidylglycerol (didodecanoyl, n-C12:0) <-> Cardiolipin (tetradodecanoyl, n-C12:0) + Glycerol  (periplasm)
   Genes: WP_087279037.1 or WP_087281713.1

97. Cardiolipin hydrolase (periplasm, n-C12:0)
   Cardiolipin (tetradodecanoyl, n-C12:0) + H2O -> H+ + 1,2-didodecanoyl-sn-glycerol 3-phosphate + Phosphatidylglycerol (didodecanoyl, n-C12:0)  (periplasm)

98. Phospholipase A1 (phosphatidate, n-C12:0) (periplasm), EC 3.1.1.32
   H2O + 1,2-didodecanoyl-sn-glycerol 3-phosphate -> 2-dodecanoyl-sn-glycerol 3-phosphate + Dodecanoate (n-C12:0)  (periplasm)
   Genes: WP_087280107.1

99. Phospholipase A2 (phosphatidate, n-C12:0) (periplasm), EC 3.1.1.4
   H2O + 1,2-didodecanoyl-sn-glycerol 3-phosphate -> 1-dodecanoyl-sn-glycerol 3-phosphate + Dodecanoate (n-C12:0) + H+  (periplasm)
   Genes: WP_087280107.1

100. Lysophospholipase L1 (2-acylglycerophosphotidate, n-C12:0) (periplasm), EC 3.1.1.5
   1-dodecanoyl-sn-glycerol 3-phosphate + H2O -> Dodecanoate (n-C12:0) + Glycerol 3-phosphate + H+  (periplasm)
   Genes: WP_087284420.1

101. Phospholipase A1 (phosphatidylglycerol, n-C12:0) (periplasm)
   H2O + Phosphatidylglycerol (didodecanoyl, n-C12:0) -> 2-Acyl-sn-glycero-3-phosphoglycerol (n-C12:0) + Dodecanoate (n-C12:0) + H+  (periplasm)
   Genes: WP_087280107.1

102. Phospholipase A2 (phosphatidylglycerol, n-C12:0) (periplasm)
   H2O + Phosphatidylglycerol (didodecanoyl, n-C12:0) -> 1-Acyl-sn-glycero-3-phosphoglycerol (n-C12:0) + Dodecanoate (n-C12:0) + H+  (periplasm)
   Genes: WP_087280107.1

103. Lysophospholipase L1 (2-acylglycerophosphoglycerol, n-C12:0) (periplasm)
   1-Acyl-sn-glycero-3-phosphoglycerol (n-C12:0) + H2O -> Dodecanoate (n-C12:0) + Glycerophosphoglycerol + H+  (periplasm)
   Genes: WP_087284420.1

104. Cardiolipin synthase (periplasmic, n-C14:0)
   2 Phosphatidylglycerol (ditetradecanoyl, n-C14:0) <-> Cardiolipin (tetratetradecanoyl, n-C14:0) + Glycerol  (periplasm)
   Genes: WP_087279037.1 or WP_087281713.1

105. Cardiolipin hydrolase (periplasm, n-C14:0)
   Cardiolipin (tetratetradecanoyl, n-C14:0) + H2O -> H+ + 1,2-ditetradecanoyl-sn-glycerol 3-phosphate + Phosphatidylglycerol (ditetradecanoyl, n-C14:0)  (periplasm)

106. Phospholipase A1 (phosphatidate, n-C14:0) (periplasm), EC 3.1.1.32
   H2O + 1,2-ditetradecanoyl-sn-glycerol 3-phosphate -> 2-tetradecanoyl-sn-glycerol 3-phosphate + Tetradecanoate (n-C14:0)  (periplasm)
   Genes: WP_087280107.1

107. Phospholipase A2 (phosphatidate, n-C14:0) (periplasm), EC 3.1.1.4
   H2O + 1,2-ditetradecanoyl-sn-glycerol 3-phosphate -> 1-tetradecanoyl-sn-glycerol 3-phosphate + H+ + Tetradecanoate (n-C14:0)  (periplasm)
   Genes: WP_087280107.1

108. Lysophospholipase L1 (2-acylglycerophosphotidate, n-C14:0) (periplasm), EC 3.1.1.5
   1-tetradecanoyl-sn-glycerol 3-phosphate + H2O -> Glycerol 3-phosphate + H+ + Tetradecanoate (n-C14:0)  (periplasm)
   Genes: WP_087284420.1

109. Phospholipase A1 (phosphatidylglycerol, n-C14:0) (periplasm)
   H2O + Phosphatidylglycerol (ditetradecanoyl, n-C14:0) -> 2-Acyl-sn-glycero-3-phosphoglycerol (n-C14:0) + H+ + Tetradecanoate (n-C14:0)  (periplasm)
   Genes: WP_087280107.1

110. Phospholipase A2 (phosphatidylglycerol, n-C14:0) (periplasm)
   H2O + Phosphatidylglycerol (ditetradecanoyl, n-C14:0) -> 1-Acyl-sn-glycero-3-phosphoglycerol (n-C14:0) + H+ + Tetradecanoate (n-C14:0)  (periplasm)
   Genes: WP_087280107.1

111. Lysophospholipase L1 (2-acylglycerophosphoglycerol, n-C14:0) (periplasm)
   1-Acyl-sn-glycero-3-phosphoglycerol (n-C14:0) + H2O -> Glycerophosphoglycerol + H+ + Tetradecanoate (n-C14:0)  (periplasm)
   Genes: WP_087284420.1

112. Cardiolipin synthase (periplasmic, n-C14:1)
   2 Phosphatidylglycerol (ditetradec-7-enoyl, n-C14:1) <-> Cardiolipin (tetratetradec-7-enoyl, n-C14:1) + Glycerol  (periplasm)
   Genes: WP_087279037.1 or WP_087281713.1

113. Cardiolipin hydrolase (periplasm, n-C14:1)
   Cardiolipin (tetratetradec-7-enoyl, n-C14:1) + H2O -> H+ + 1,2-ditetradec-7-enoyl-sn-glycerol 3-phosphate + Phosphatidylglycerol (ditetradec-7-enoyl, n-C14:1)  (periplasm)

114. Phospholipase A1 (phosphatidate, n-C14:1) (periplasm), EC 3.1.1.32
   H2O + 1,2-ditetradec-7-enoyl-sn-glycerol 3-phosphate -> 2-tetradec-7-enoyl-sn-glycerol 3-phosphate + Tetradecenoate (n-C14:1)  (periplasm)
   Genes: WP_087280107.1

115. Phospholipase A2 (phosphatidate, n-C14:1) (periplasm), EC 3.1.1.4
   H2O + 1,2-ditetradec-7-enoyl-sn-glycerol 3-phosphate -> 1-tetradec-7-enoyl-sn-glycerol 3-phosphate + H+ + Tetradecenoate (n-C14:1)  (periplasm)
   Genes: WP_087280107.1

116. Lysophospholipase L1 (2-acylglycerophosphotidate, n-C14:1) (periplasm), EC 3.1.1.5
   1-tetradec-7-enoyl-sn-glycerol 3-phosphate + H2O -> Glycerol 3-phosphate + H+ + Tetradecenoate (n-C14:1)  (periplasm)
   Genes: WP_087284420.1

117. Phospholipase A1 (phosphatidylglycerol, n-C14:1) (periplasm)
   H2O + Phosphatidylglycerol (ditetradec-7-enoyl, n-C14:1) -> 2-Acyl-sn-glycero-3-phosphoglycerol (n-C14:1) + H+ + Tetradecenoate (n-C14:1)  (periplasm)
   Genes: WP_087280107.1

118. Phospholipase A2 (phosphatidylglycerol, n-C14:1) (periplasm)
   H2O + Phosphatidylglycerol (ditetradec-7-enoyl, n-C14:1) -> 1-Acyl-sn-glycero-3-phosphoglycerol (n-C14:1) + H+ + Tetradecenoate (n-C14:1)  (periplasm)
   Genes: WP_087280107.1

119. Lysophospholipase L1 (2-acylglycerophosphoglycerol, n-C14:1) (periplasm)
   1-Acyl-sn-glycero-3-phosphoglycerol (n-C14:1) + H2O -> Glycerophosphoglycerol + H+ + Tetradecenoate (n-C14:1)  (periplasm)
   Genes: WP_087284420.1

120. Cardiolipin synthase (periplasmic, n-C16:0)
   2 Phosphatidylglycerol (dihexadecanoyl, n-C16:0) <-> Cardiolipin (tetrahexadecanoyl, n-C16:0) + Glycerol  (periplasm)
   Genes: WP_087279037.1 or WP_087281713.1

121. Cardiolipin hydrolase (periplasm, n-C16:0)
   Cardiolipin (tetrahexadecanoyl, n-C16:0) + H2O -> H+ + 1,2-dihexadecanoyl-sn-glycerol 3-phosphate + Phosphatidylglycerol (dihexadecanoyl, n-C16:0)  (periplasm)

122. Phospholipase A1 (phosphatidate, n-C16:0) (periplasm), EC 3.1.1.32
   H2O + 1,2-dihexadecanoyl-sn-glycerol 3-phosphate -> 2-hexadecanoyl-sn-glycerol 3-phosphate + Hexadecanoate (n-C16:0)  (periplasm)
   Genes: WP_087280107.1

123. Phospholipase A2 (phosphatidate, n-C16:0) (periplasm), EC 3.1.1.4
   H2O + 1,2-dihexadecanoyl-sn-glycerol 3-phosphate -> 1-hexadecanoyl-sn-glycerol 3-phosphate + H+ + Hexadecanoate (n-C16:0)  (periplasm)
   Genes: WP_087280107.1

124. Lysophospholipase L1 (2-acylglycerophosphotidate, n-C16:0) (periplasm), EC 3.1.1.5
   1-hexadecanoyl-sn-glycerol 3-phosphate + H2O -> Glycerol 3-phosphate + H+ + Hexadecanoate (n-C16:0)  (periplasm)
   Genes: WP_087284420.1

125. Phospholipase A1 (phosphatidylglycerol, n-C16:0) (periplasm)
   H2O + Phosphatidylglycerol (dihexadecanoyl, n-C16:0) -> 2-Acyl-sn-glycero-3-phosphoglycerol (n-C16:0) + H+ + Hexadecanoate (n-C16:0)  (periplasm)
   Genes: WP_087280107.1

126. Phospholipase A2 (phosphatidylglycerol, n-C16:0) (periplasm)
   H2O + Phosphatidylglycerol (dihexadecanoyl, n-C16:0) -> 1-Acyl-sn-glycero-3-phosphoglycerol (n-C16:0) + H+ + Hexadecanoate (n-C16:0)  (periplasm)
   Genes: WP_087280107.1

127. Lysophospholipase L1 (2-acylglycerophosphoglycerol, n-C16:0) (periplasm)
   1-Acyl-sn-glycero-3-phosphoglycerol (n-C16:0) + H2O -> Glycerophosphoglycerol + H+ + Hexadecanoate (n-C16:0)  (periplasm)
   Genes: WP_087284420.1

128. Cardiolipin synthase (periplasmic, n-C16:1)
   2 Phosphatidylglycerol (dihexadec-9-enoyl, n-C16:1) <-> Cardiolipin (tetrahexadec-9-enoyl, n-C16:1) + Glycerol  (periplasm)
   Genes: WP_087279037.1 or WP_087281713.1

129. Cardiolipin hydrolase (periplasm, n-C16:1)
   Cardiolipin (tetrahexadec-9-enoyl, n-C16:1) + H2O -> H+ + 1,2-dihexadec-9-enoyl-sn-glycerol 3-phosphate + Phosphatidylglycerol (dihexadec-9-enoyl, n-C16:1)  (periplasm)

130. Phospholipase A1 (phosphatidate, n-C16:1) (periplasm)
   H2O + 1,2-dihexadec-9-enoyl-sn-glycerol 3-phosphate -> 2-hexadec-9-enoyl-sn-glycerol 3-phosphate + Hexadecenoate (n-C16:1)  (periplasm)
   Genes: WP_087280107.1

131. Phospholipase A2 (phosphatidate, n-C16:1) (periplasm)
   H2O + 1,2-dihexadec-9-enoyl-sn-glycerol 3-phosphate -> 1-hexadec-9-enoyl-sn-glycerol 3-phosphate + H+ + Hexadecenoate (n-C16:1)  (periplasm)
   Genes: WP_087280107.1

132. Lysophospholipase L1 (2-acylglycerophosphotidate, n-C16:1) (periplasm)
   1-hexadec-9-enoyl-sn-glycerol 3-phosphate + H2O -> Glycerol 3-phosphate + H+ + Hexadecenoate (n-C16:1)  (periplasm)
   Genes: WP_087284420.1

133. Phospholipase A1 (phosphatidylglycerol, n-C16:1) (periplasm)
   H2O + Phosphatidylglycerol (dihexadec-9-enoyl, n-C16:1) -> 2-Acyl-sn-glycero-3-phosphoglycerol (n-C16:1) + H+ + Hexadecenoate (n-C16:1)  (periplasm)
   Genes: WP_087280107.1

134. Phospholipase A2 (phosphatidylglycerol, n-C16:1) (periplasm)
   H2O + Phosphatidylglycerol (dihexadec-9-enoyl, n-C16:1) -> 1-Acyl-sn-glycero-3-phosphoglycerol (n-C16:1) + H+ + Hexadecenoate (n-C16:1)  (periplasm)
   Genes: WP_087280107.1

135. Lysophospholipase L1 (2-acylglycerophosphoglycerol, n-C16:1) (periplasm)
   1-Acyl-sn-glycero-3-phosphoglycerol (n-C16:1) + H2O -> Glycerophosphoglycerol + H+ + Hexadecenoate (n-C16:1)  (periplasm)
   Genes: WP_087284420.1

136. Cardiolipin synthase (periplasmic, n-C18:0)
   2 Phosphatidylglycerol (dioctadecanoyl, n-C18:0) <-> Cardiolipin (tetraoctadecanoyl, n-C18:0) + Glycerol  (periplasm)
   Genes: WP_087279037.1 or WP_087281713.1

137. Cardiolipin hydrolase (periplasm, n-C18:0)
   Cardiolipin (tetraoctadecanoyl, n-C18:0) + H2O -> H+ + 1,2-dioctadecanoyl-sn-glycerol 3-phosphate + Phosphatidylglycerol (dioctadecanoyl, n-C18:0)  (periplasm)

138. Phospholipase A1 (phosphatidate, n-C18:0) (periplasm), EC 3.1.1.32
   H2O + 1,2-dioctadecanoyl-sn-glycerol 3-phosphate -> 2-octadecanoyl-sn-glycerol 3-phosphate + Octadecanoate (n-C18:0)  (periplasm)
   Genes: WP_087280107.1

139. Phospholipase A2 (phosphatidate, n-C18:0) (periplasm), EC 3.1.1.4
   H2O + 1,2-dioctadecanoyl-sn-glycerol 3-phosphate -> 1-octadecanoyl-sn-glycerol 3-phosphate + H+ + Octadecanoate (n-C18:0)  (periplasm)
   Genes: WP_087280107.1

140. Lysophospholipase L1 (2-acylglycerophosphotidate, n-C18:0) (periplasm), EC 3.1.1.5
   1-octadecanoyl-sn-glycerol 3-phosphate + H2O -> Glycerol 3-phosphate + H+ + Octadecanoate (n-C18:0)  (periplasm)
   Genes: WP_087284420.1

141. Phospholipase A1 (phosphatidylglycerol, n-C18:0) (periplasm)
   H2O + Phosphatidylglycerol (dioctadecanoyl, n-C18:0) -> 2-Acyl-sn-glycero-3-phosphoglycerol (n-C18:0) + H+ + Octadecanoate (n-C18:0)  (periplasm)
   Genes: WP_087280107.1

142. Phospholipase A2 (phosphatidylglycerol, n-C18:0) (periplasm)
   H2O + Phosphatidylglycerol (dioctadecanoyl, n-C18:0) -> 1-Acyl-sn-glycero-3-phosphoglycerol (n-C18:0) + H+ + Octadecanoate (n-C18:0)  (periplasm)
   Genes: WP_087280107.1

143. Lysophospholipase L1 (2-acylglycerophosphoglycerol, n-C18:0) (periplasm)
   1-Acyl-sn-glycero-3-phosphoglycerol (n-C18:0) + H2O -> Glycerophosphoglycerol + H+ + Octadecanoate (n-C18:0)  (periplasm)
   Genes: WP_087284420.1

144. Cardiolipin synthase (periplasmic, n-C18:1)
   2 Phosphatidylglycerol (dioctadec-11-enoyl, n-C18:1) <-> Cardiolipin (tetraoctadec-11-enoyl, n-C18:1) + Glycerol  (periplasm)
   Genes: WP_087279037.1 or WP_087281713.1

145. Cardiolipin hydrolase (periplasm, n-C18:1)
   Cardiolipin (tetraoctadec-11-enoyl, n-C18:1) + H2O -> H+ + 1,2-dioctadec-11-enoyl-sn-glycerol 3-phosphate + Phosphatidylglycerol (dioctadec-11-enoyl, n-C18:1)  (periplasm)

146. Phospholipase A1 (phosphatidate, n-C18:1) (periplasm)
   H2O + 1,2-dioctadec-11-enoyl-sn-glycerol 3-phosphate -> 2-octadec-11-enoyl-sn-glycerol 3-phosphate + Octadecenoate (n-C18:1)  (periplasm)
   Genes: WP_087280107.1

147. Phospholipase A2 (phosphatidate, n-C18:1) (periplasm)
   H2O + 1,2-dioctadec-11-enoyl-sn-glycerol 3-phosphate -> 1-octadec-11-enoyl-sn-glycerol 3-phosphate + H+ + Octadecenoate (n-C18:1)  (periplasm)
   Genes: WP_087280107.1

148. Lysophospholipase L1 (2-acylglycerophosphotidate, n-C18:1) (periplasm)
   1-octadec-11-enoyl-sn-glycerol 3-phosphate + H2O -> Glycerol 3-phosphate + H+ + Octadecenoate (n-C18:1)  (periplasm)
   Genes: WP_087284420.1

149. Phospholipase A1 (phosphatidylglycerol, n-C18:1) (periplasm)
   H2O + Phosphatidylglycerol (dioctadec-11-enoyl, n-C18:1) -> 2-Acyl-sn-glycero-3-phosphoglycerol (n-C18:1) + H+ + Octadecenoate (n-C18:1)  (periplasm)
   Genes: WP_087280107.1

150. Phospholipase A2 (phosphatidylglycerol, n-C18:1) (periplasm)
   H2O + Phosphatidylglycerol (dioctadec-11-enoyl, n-C18:1) -> 1-Acyl-sn-glycero-3-phosphoglycerol (n-C18:1) + H+ + Octadecenoate (n-C18:1)  (periplasm)
   Genes: WP_087280107.1

151. Lysophospholipase L1 (2-acylglycerophosphoglycerol, n-C18:1) (periplasm)
   1-Acyl-sn-glycero-3-phosphoglycerol (n-C18:1) + H2O -> Glycerophosphoglycerol + H+ + Octadecenoate (n-C18:1)  (periplasm)
   Genes: WP_087284420.1

152. Phosphatidylglycerol phosphate phosphatase (periplasm, n-C14:0)
   H2O + Phosphatidylglycerophosphate (ditetradecanoyl, n-C14:0) -> Phosphatidylglycerol (ditetradecanoyl, n-C14:0) + Phosphate  (periplasm)

153. Phosphatidylglycerol phosphate phosphatase (periplasm, n-C14:1)
   H2O + Phosphatidylglycerophosphate (ditetradec-7-enoyl, n-C14:1) -> Phosphatidylglycerol (ditetradec-7-enoyl, n-C14:1) + Phosphate  (periplasm)

154. Phosphatidylglycerol phosphate phosphatase (periplasm, n-C16:0), EC 3.1.3.27
   H2O + Phosphatidylglycerophosphate (dihexadecanoyl, n-C16:0) -> Phosphatidylglycerol (dihexadecanoyl, n-C16:0) + Phosphate  (periplasm)
   Genes: WP_087283824.1

155. Phosphatidylglycerol phosphate phosphatase (periplasm, n-C16:1), EC 3.1.3.27
   H2O + Phosphatidylglycerophosphate (dihexadec-9-enoyl, n-C16:1) -> Phosphatidylglycerol (dihexadec-9-enoyl, n-C16:1) + Phosphate  (periplasm)
   Genes: WP_087283824.1

156. Phosphatidylglycerol phosphate phosphatase (periplasm, n-C18:0), EC 3.1.3.27
   H2O + Phosphatidylglycerophosphate (dioctadecanoyl, n-C18:0) -> Phosphatidylglycerol (dioctadecanoyl, n-C18:0) + Phosphate  (periplasm)
   Genes: WP_087283824.1

157. Phosphatidylglycerol phosphate phosphatase (periplasm, n-C18:1), EC 3.1.3.27
   H2O + Phosphatidylglycerophosphate (dioctadec-11-enoyl, n-C18:1) -> Phosphatidylglycerol (dioctadec-11-enoyl, n-C18:1) + Phosphate  (periplasm)
   Genes: WP_087283824.1

158. Phospholipase A1 (phosphatidylethanolamine, n-C12:0) (periplasm)
   H2O + Phosphatidylethanolamine (didodecanoyl, n-C12:0) -> 2-Acyl-sn-glycero-3-phosphoethanolamine (n-C12:0) + Dodecanoate (n-C12:0) + H+  (periplasm)
   Genes: WP_087280107.1

159. Phospholipase A1 (phosphatidylethanolamine, n-C14:0) (periplasm)
   H2O + Phosphatidylethanolamine (ditetradecanoyl, n-C14:0) -> 2-Acyl-sn-glycero-3-phosphoethanolamine (n-C14:0) + H+ + Tetradecanoate (n-C14:0)  (periplasm)
   Genes: WP_087280107.1

160. Phospholipase A1 (phosphatidylethanolamine, n-C14:1) (periplasm)
   H2O + Phosphatidylethanolamine (ditetradec-7-enoyl, n-C14:1) -> 2-Acyl-sn-glycero-3-phosphoethanolamine (n-C14:1) + H+ + Tetradecenoate (n-C14:1)  (periplasm)
   Genes: WP_087280107.1

161. Phospholipase A1 (phosphatidylethanolamine, n-C16:0) (periplasm), EC 3.1.1.32
   H2O + Phosphatidylethanolamine (dihexadecanoyl, n-C16:0) -> 2-Acyl-sn-glycero-3-phosphoethanolamine (n-C16:0) + H+ + Hexadecanoate (n-C16:0)  (periplasm)
   Genes: WP_087280107.1

162. Phospholipase A1 (phosphatidylethanolamine, n-C16:1) (periplasm)
   H2O + Phosphatidylethanolamine (dihexadec-9enoyl, n-C16:1) -> 2-Acyl-sn-glycero-3-phosphoethanolamine (n-C16:1) + H+ + Hexadecenoate (n-C16:1)  (periplasm)
   Genes: WP_087280107.1

163. Phospholipase A1 (phosphatidylethanolamine, n-C18:0) (periplasm), EC 3.1.1.32
   H2O + Phosphatidylethanolamine (dioctadecanoyl, n-C18:0) -> 2-Acyl-sn-glycero-3-phosphoethanolamine (n-C18:0) + H+ + Octadecanoate (n-C18:0)  (periplasm)
   Genes: WP_087280107.1

164. Phospholipase A1 (phosphatidylethanolamine, n-C18:1) (periplasm)
   H2O + Phosphatidylethanolamine (dioctadec-11-enoyl, n-C18:1) -> 2-Acyl-sn-glycero-3-phosphoethanolamine (n-C18:1) + H+ + Octadecenoate (n-C18:1)  (periplasm)
   Genes: WP_087280107.1

165. Phospholipase A2 (phosphatidylethanolamine, n-C12:0) (periplasm)
   H2O + Phosphatidylethanolamine (didodecanoyl, n-C12:0) -> 1-Acyl-sn-glycero-3-phosphoethanolamine (n-C12:0) + Dodecanoate (n-C12:0) + H+  (periplasm)
   Genes: WP_087280107.1

166. Lysophospholipase L1 (2-acylglycerophosphoethanolamine, n-C12:0) (periplasm)
   1-Acyl-sn-glycero-3-phosphoethanolamine (n-C12:0) + H2O -> Dodecanoate (n-C12:0) + Sn-Glycero-3-phosphoethanolamine + H+  (periplasm)
   Genes: WP_087284420.1

167. Phospholipase A2 (phosphatidylethanolamine, n-C14:0) (periplasm)
   H2O + Phosphatidylethanolamine (ditetradecanoyl, n-C14:0) -> 1-Acyl-sn-glycero-3-phosphoethanolamine (n-C14:0) + H+ + Tetradecanoate (n-C14:0)  (periplasm)
   Genes: WP_087280107.1

168. Lysophospholipase L1 (2-acylglycerophosphoethanolamine, n-C14:0) (periplasm)
   1-Acyl-sn-glycero-3-phosphoethanolamine (n-C14:0) + H2O -> Sn-Glycero-3-phosphoethanolamine + H+ + Tetradecanoate (n-C14:0)  (periplasm)
   Genes: WP_087284420.1

169. Phospholipase A2 (phosphatidylethanolamine, n-C14:1) (periplasm)
   H2O + Phosphatidylethanolamine (ditetradec-7-enoyl, n-C14:1) -> 1-Acyl-sn-glycero-3-phosphoethanolamine (n-C14:1) + H+ + Tetradecenoate (n-C14:1)  (periplasm)
   Genes: WP_087280107.1

170. Lysophospholipase L1 (2-acylglycerophosphoethanolamine, n-C14:1) (periplasm)
   1-Acyl-sn-glycero-3-phosphoethanolamine (n-C14:1) + H2O -> Sn-Glycero-3-phosphoethanolamine + H+ + Tetradecenoate (n-C14:1)  (periplasm)
   Genes: WP_087284420.1

171. Phospholipase A2 (phosphatidylethanolamine, n-C16:0) (periplasm)
   H2O + Phosphatidylethanolamine (dihexadecanoyl, n-C16:0) -> 1-Acyl-sn-glycero-3-phosphoethanolamine (n-C16:0) + H+ + Hexadecanoate (n-C16:0)  (periplasm)
   Genes: WP_087280107.1

172. Lysophospholipase L1 (2-acylglycerophosphoethanolamine, n-C16:0) (periplasm)
   1-Acyl-sn-glycero-3-phosphoethanolamine (n-C16:0) + H2O -> Sn-Glycero-3-phosphoethanolamine + H+ + Hexadecanoate (n-C16:0)  (periplasm)
   Genes: WP_087284420.1

173. Phospholipase A2 (phosphatidylethanolamine, n-C16:1) (periplasm)
   H2O + Phosphatidylethanolamine (dihexadec-9enoyl, n-C16:1) -> 1-Acyl-sn-glycero-3-phosphoethanolamine (n-C16:1) + H+ + Hexadecenoate (n-C16:1)  (periplasm)
   Genes: WP_087280107.1

174. Lysophospholipase L1 (2-acylglycerophosphoethanolamine, n-C16:1) (periplasm)
   1-Acyl-sn-glycero-3-phosphoethanolamine (n-C16:1) + H2O -> Sn-Glycero-3-phosphoethanolamine + H+ + Hexadecenoate (n-C16:1)  (periplasm)
   Genes: WP_087284420.1

175. Phospholipase A2 (phosphatidylethanolamine, n-C18:0) (periplasm)
   H2O + Phosphatidylethanolamine (dioctadecanoyl, n-C18:0) -> 1-Acyl-sn-glycero-3-phosphoethanolamine (n-C18:0) + H+ + Octadecanoate (n-C18:0)  (periplasm)
   Genes: WP_087280107.1

176. Lysophospholipase L1 (2-acylglycerophosphoethanolamine, n-C18:0) (periplasm)
   1-Acyl-sn-glycero-3-phosphoethanolamine (n-C18:0) + H2O -> Sn-Glycero-3-phosphoethanolamine + H+ + Octadecanoate (n-C18:0)  (periplasm)
   Genes: WP_087284420.1

177. Phospholipase A2 (phosphatidylethanolamine, n-C18:1) (periplasm)
   H2O + Phosphatidylethanolamine (dioctadec-11-enoyl, n-C18:1) -> 1-Acyl-sn-glycero-3-phosphoethanolamine (n-C18:1) + H+ + Octadecenoate (n-C18:1)  (periplasm)
   Genes: WP_087280107.1

178. Lysophospholipase L1 (2-acylglycerophosphoethanolamine, n-C18:1) (periplasm)
   1-Acyl-sn-glycero-3-phosphoethanolamine (n-C18:1) + H2O -> Sn-Glycero-3-phosphoethanolamine + H+ + Octadecenoate (n-C18:1)  (periplasm)
   Genes: WP_087284420.1